IMP biosynthesis via salvage pathway in Enterococcus caccae ATCC BAA-1240

Class: Purine metabolism. Proteins placed by automatic annotation (unreviewed entries).

Sub-pathway: IMP from hypoxanthine
Step 1 of 1: hypoxanthine phosphoribosyltransferase (EC 2.4.2.8). Genes: UC7_02171 (R3TTX1)
  IMP + diphosphate = hypoxanthine + 5-phospho-alpha-D-ribose 1-diphosphate [RHEA:17973]
  GMP + diphosphate = guanine + 5-phospho-alpha-D-ribose 1-diphosphate [RHEA:25424]
